3-deoxy-D-manno-octulosonate biosynthesis in Thiohalobacter thiocyanaticus

Class: Carbohydrate biosynthesis. Proteins placed by automatic annotation (unreviewed entries).

Sub-pathway: 3-deoxy-D-manno-octulosonate from D-ribulose 5-phosphate
Step 2 of 3: 3-deoxy-8-phosphooctulonate synthase (EC 2.5.1.55). Genes: kdsA (FOKN1_2057, A0A1Z4VS31), kdsA (D6C00_14880, A0A426QEF9)
  D-arabinose 5-phosphate + phosphoenolpyruvate + H2O = 3-deoxy-alpha-D-manno-2-octulosonate-8-phosphate + phosphate [RHEA:14053]
